(5Z)-dodecenoate biosynthesis II in Hypericibacter adhaerens
Subsystem of Hypericibacter-adhaerens (paromita98/RECONSTRUCTION-OF-GENOME-SCALE-METABOLIC-MODEL), a genome-scale metabolic model of Hypericibacter adhaerens. It holds 62 reactions and 17 genes.

- H+ + NADH + (2E)-Dodecenoyl-[acp] => NAD + Dodecanoyl-ACP in the cytosol. Dodecanoyl-[acyl-carrier protein]:malonyl-CoA C-acyltransferase(decarboxylating, oxoacyl- and enoyl-reducing) (EC 2.3.1.86), encoded by NZ_CP042582_1_1697096_1695576 or NZ_CP042582_1_1995473_1993839 or NZ_CP042582_1_2421667_2423262 or NZ_CP042582_1_289610_288066 or NZ_CP042582_1_3287269_3285674 or NZ_CP042582_1_4193535_4194311 or NZ_CP042582_1_4995552_4996958 or NZ_CP042582_1_5306979_5308640 or NZ_CP042582_1_5761636_5760167 or NZ_CP042582_1_972884_972138.
- H+ + Dodecanoyl-ACP + Malonyl-acyl-carrierprotein- => CO2 + 3-oxotetradecanoyl-acp + ACP in the cytosol. dodecanoyl-[acyl-carrier-protein]:malonyl-[acyl-carrier-protein] C-acyltransferase (decarboxylating) (EC 2.3.1.179, 2.3.1.41), encoded by NZ_CP042582_1_1431683_1432903 or NZ_CP042582_1_1697096_1695576 or NZ_CP042582_1_1912741_1911539 or NZ_CP042582_1_1995473_1993839 or NZ_CP042582_1_2421667_2423262 or NZ_CP042582_1_289610_288066 or NZ_CP042582_1_3019365_3018400 or NZ_CP042582_1_3287269_3285674 or NZ_CP042582_1_3325721_3324504 or NZ_CP042582_1_3498466_3497210 or NZ_CP042582_1_4995552_4996958 or NZ_CP042582_1_5306979_5308640 or NZ_CP042582_1_5761636_5760167.
- NADP + HMA <=> H+ + NADPH + 3-oxotetradecanoyl-acp in the cytosol. (3R)-3-Hydroxytetradecanoyl-[acyl-carrier-protein]:NADP+ oxidoreductase (EC 2.3.1.86), encoded by NZ_CP042582_1_1697096_1695576 or NZ_CP042582_1_1995473_1993839 or NZ_CP042582_1_2421667_2423262 or NZ_CP042582_1_289610_288066 or NZ_CP042582_1_3287269_3285674 or NZ_CP042582_1_3499693_3498959 or NZ_CP042582_1_4995552_4996958 or NZ_CP042582_1_5306979_5308640 or NZ_CP042582_1_5761636_5760167.
- (R)-3-Hydroxybutanoyl-[acyl-carrier protein] => H2O + But-2-enoyl-[acyl-carrier protein] in the cytosol. (3R)-3-Hydroxybutanoyl-[acyl-carrier-protein] hydro-lyase (EC 4.2.1.59, 4.2.1.58, 4.2.1.60, 4.2.1.61), no gene assigned.
- H+ + NADH + But-2-enoyl-[acyl-carrier protein] => NAD + Butyryl-ACP in the cytosol. Butyryl-[acyl-carrier protein]:malonyl-CoA C-acyltransferase(decarboxylating, oxoacyl- and enoyl-reducing) (EC 2.3.1.86), encoded by NZ_CP042582_1_1697096_1695576 or NZ_CP042582_1_1995473_1993839 or NZ_CP042582_1_2421667_2423262 or NZ_CP042582_1_289610_288066 or NZ_CP042582_1_3287269_3285674 or NZ_CP042582_1_4193535_4194311 or NZ_CP042582_1_4995552_4996958 or NZ_CP042582_1_5306979_5308640 or NZ_CP042582_1_5761636_5760167 or NZ_CP042582_1_972884_972138.
- H+ + Butyryl-ACP + Malonyl-acyl-carrierprotein- => CO2 + 3-Oxohexanoyl-[acp] + ACP in the cytosol. butyryl-[acyl-carrier protein]:malonyl-[acyl-carrier-protein] C-acyltransferase (decarboxylating) (EC 2.3.1.179, 2.3.1.41), encoded by NZ_CP042582_1_1431683_1432903 or NZ_CP042582_1_1697096_1695576 or NZ_CP042582_1_1912741_1911539 or NZ_CP042582_1_1995473_1993839 or NZ_CP042582_1_2421667_2423262 or NZ_CP042582_1_289610_288066 or NZ_CP042582_1_3019365_3018400 or NZ_CP042582_1_3287269_3285674 or NZ_CP042582_1_3325721_3324504 or NZ_CP042582_1_3498466_3497210 or NZ_CP042582_1_4995552_4996958 or NZ_CP042582_1_5306979_5308640 or NZ_CP042582_1_5761636_5760167.
- NADP + D-3-Hydroxyhexanoyl-[acp] <=> H+ + NADPH + 3-Oxohexanoyl-[acp] in the cytosol. (3R)-3-Hydroxyhexanoyl-[acyl-carrier-protein]:NADP+ oxidoreductase (EC 2.3.1.86), encoded by NZ_CP042582_1_1697096_1695576 or NZ_CP042582_1_1995473_1993839 or NZ_CP042582_1_2421667_2423262 or NZ_CP042582_1_289610_288066 or NZ_CP042582_1_3287269_3285674 or NZ_CP042582_1_3499693_3498959 or NZ_CP042582_1_4995552_4996958 or NZ_CP042582_1_5306979_5308640 or NZ_CP042582_1_5761636_5760167.
- (R)-3-Hydroxyacyl-[acyl-carrier protein] <=> H2O + But-2-enoyl-[acyl-carrier protein] in the cytosol. 3-hydroxyacyl-[acyl-carrier-protein] dehydratase (n-C4:0) (EC 4.2.1.59, 4.2.1.58, 4.2.1.60, 4.2.1.61), no gene assigned.
- D-3-Hydroxyhexanoyl-[acp] <=> H2O + (2E)-Hexenoyl-[acp] in the cytosol. (3R)-3-Hydroxybutanoyl-[acyl-carrier-protein] hydro-lyase (EC 2.3.1.86), encoded by NZ_CP042582_1_1697096_1695576 or NZ_CP042582_1_1995473_1993839 or NZ_CP042582_1_2421667_2423262 or NZ_CP042582_1_289610_288066 or NZ_CP042582_1_3287269_3285674 or NZ_CP042582_1_4995552_4996958 or NZ_CP042582_1_5306979_5308640 or NZ_CP042582_1_5761636_5760167.
- H+ + NADH + (2E)-Hexenoyl-[acp] => NAD + Hexanoyl-ACP in the cytosol. Hexanoyl-[acyl-carrier protein]:malonyl-CoA C-acyltransferase(decarboxylating, oxoacyl- and enoyl-reducing) (EC 2.3.1.86), encoded by NZ_CP042582_1_1697096_1695576 or NZ_CP042582_1_1995473_1993839 or NZ_CP042582_1_2421667_2423262 or NZ_CP042582_1_289610_288066 or NZ_CP042582_1_3287269_3285674 or NZ_CP042582_1_4193535_4194311 or NZ_CP042582_1_4995552_4996958 or NZ_CP042582_1_5306979_5308640 or NZ_CP042582_1_5761636_5760167 or NZ_CP042582_1_972884_972138.
- H+ + Hexanoyl-ACP + Malonyl-acyl-carrierprotein- => CO2 + 3-oxooctanoyl-acp + ACP in the cytosol. hexanoyl-[acyl-carrier protein]:malonyl-[acyl-carrier-protein] C-acyltransferase (decarboxylating) (EC 2.3.1.179, 2.3.1.41), encoded by NZ_CP042582_1_1431683_1432903 or NZ_CP042582_1_1697096_1695576 or NZ_CP042582_1_1912741_1911539 or NZ_CP042582_1_1995473_1993839 or NZ_CP042582_1_2421667_2423262 or NZ_CP042582_1_289610_288066 or NZ_CP042582_1_3019365_3018400 or NZ_CP042582_1_3287269_3285674 or NZ_CP042582_1_3325721_3324504 or NZ_CP042582_1_3498466_3497210 or NZ_CP042582_1_4995552_4996958 or NZ_CP042582_1_5306979_5308640 or NZ_CP042582_1_5761636_5760167.
- NADP + (R)-3-Hydroxyoctanoyl-[acyl-carrier protein] <=> H+ + NADPH + 3-oxooctanoyl-acp in the cytosol. (3R)-3-Hydroxyoctanoyl-[acyl-carrier-protein]:NADP+ oxidoreductase (EC 2.3.1.86), encoded by NZ_CP042582_1_1697096_1695576 or NZ_CP042582_1_1995473_1993839 or NZ_CP042582_1_2421667_2423262 or NZ_CP042582_1_289610_288066 or NZ_CP042582_1_3287269_3285674 or NZ_CP042582_1_3499693_3498959 or NZ_CP042582_1_4995552_4996958 or NZ_CP042582_1_5306979_5308640 or NZ_CP042582_1_5761636_5760167.
- R-3-hydroxypalmitoyl-acyl-carrierprotein- <=> H2O + (2E)-Hexadecenoyl-[acp] in the cytosol. (3R)-3-Hydroxypalmitoyl-[acyl-carrier-protein] hydro-lyase (EC 2.3.1.86), encoded by NZ_CP042582_1_1697096_1695576 or NZ_CP042582_1_1995473_1993839 or NZ_CP042582_1_2421667_2423262 or NZ_CP042582_1_289610_288066 or NZ_CP042582_1_3287269_3285674 or NZ_CP042582_1_4995552_4996958 or NZ_CP042582_1_5306979_5308640 or NZ_CP042582_1_5761636_5760167.
- H+ + NADH + (2E)-Hexadecenoyl-[acp] => NAD + hexadecanoyl-acp in the cytosol. Hexadecanoyl-[acyl-carrier protein]:malonyl-CoA C-acyltransferase(decarboxylating, oxoacyl- and enoyl-reducing) (EC 2.3.1.86), encoded by NZ_CP042582_1_1697096_1695576 or NZ_CP042582_1_1995473_1993839 or NZ_CP042582_1_2421667_2423262 or NZ_CP042582_1_289610_288066 or NZ_CP042582_1_3287269_3285674 or NZ_CP042582_1_4193535_4194311 or NZ_CP042582_1_4995552_4996958 or NZ_CP042582_1_5306979_5308640 or NZ_CP042582_1_5761636_5760167 or NZ_CP042582_1_972884_972138.
- H+ + NADH + (2E)-Hexadecenoyl-[acp] => NAD + Palmitoyl-ACP in the cytosol. trans hexadecenoyl-[acp] reductase (EC 1.3.1.9), encoded by NZ_CP042582_1_4193535_4194311 or NZ_CP042582_1_972884_972138.
- H+ + Malonyl-acyl-carrierprotein- + Palmitoyl-ACP => CO2 + ACP + 3-Oxooctadecanoyl-[acyl-carrier protein] in the cytosol. 3-oxoacyl-[acyl-carrier-protein] synthase (n-C18:0) (EC 2.3.1.179, 2.3.1.41), encoded by NZ_CP042582_1_1431683_1432903 or NZ_CP042582_1_1912741_1911539 or NZ_CP042582_1_3325721_3324504 or NZ_CP042582_1_3498466_3497210.
- H+ + NADPH + 3-Oxooctadecanoyl-[acyl-carrier protein] <=> NADP + R-3-Hydroxyoctadecanoyl-acyl-carrierprotein- in the cytosol. 3-oxoacyl-[acyl-carrier-protein] reductase (n-C18:0) (EC 1.1.1.100), encoded by NZ_CP042582_1_3499693_3498959.
- R-3-Hydroxyoctadecanoyl-acyl-carrierprotein- => H2O + trans-octadec-2-enoyl-[acyl-carrier protein] in the cytosol. 3-hydroxyacyl-[acyl-carrier-protein] dehydratase (n-C18:0) (EC 4.2.1.59, 4.2.1.58, 4.2.1.60, 4.2.1.61), no gene assigned.
- (R)-3-Hydroxyoctanoyl-[acyl-carrier protein] => H2O + (2E)-Octenoyl-[acp] in the cytosol. (3R)-3-Hydroxybutanoyl-[acyl-carrier-protein] hydro-lyase (EC 2.3.1.86), encoded by NZ_CP042582_1_1697096_1695576 or NZ_CP042582_1_1995473_1993839 or NZ_CP042582_1_2421667_2423262 or NZ_CP042582_1_289610_288066 or NZ_CP042582_1_3287269_3285674 or NZ_CP042582_1_4995552_4996958 or NZ_CP042582_1_5306979_5308640 or NZ_CP042582_1_5761636_5760167.
- H+ + NADH + (2E)-Octenoyl-[acp] => NAD + Octanoyl-ACP in the cytosol. Octanoyl-[acyl-carrier protein]:malonyl-CoA C-acyltransferase(decarboxylating, oxoacyl- and enoyl-reducing) (EC 2.3.1.86), encoded by NZ_CP042582_1_1697096_1695576 or NZ_CP042582_1_1995473_1993839 or NZ_CP042582_1_2421667_2423262 or NZ_CP042582_1_289610_288066 or NZ_CP042582_1_3287269_3285674 or NZ_CP042582_1_4193535_4194311 or NZ_CP042582_1_4995552_4996958 or NZ_CP042582_1_5306979_5308640 or NZ_CP042582_1_5761636_5760167 or NZ_CP042582_1_972884_972138.
- H+ + Octanoyl-ACP + Malonyl-acyl-carrierprotein- => CO2 + 3-oxodecanoyl-acp + ACP in the cytosol. Octanoyl-[acyl-carrier protein]:malonyl-[acyl-carrier-protein] C-acyltransferase (decarboxylating) (EC 2.3.1.179, 2.3.1.41), encoded by NZ_CP042582_1_1431683_1432903 or NZ_CP042582_1_1697096_1695576 or NZ_CP042582_1_1912741_1911539 or NZ_CP042582_1_1995473_1993839 or NZ_CP042582_1_2421667_2423262 or NZ_CP042582_1_289610_288066 or NZ_CP042582_1_3019365_3018400 or NZ_CP042582_1_3287269_3285674 or NZ_CP042582_1_3325721_3324504 or NZ_CP042582_1_3498466_3497210 or NZ_CP042582_1_4995552_4996958 or NZ_CP042582_1_5306979_5308640 or NZ_CP042582_1_5761636_5760167.
- H+ + NADPH + 3-oxodecanoyl-acp => NADP + (R)-3-Hydroxydecanoyl-[acyl-carrier protein] in the cytosol. (3R)-3-Hydroxydecanoyl-[acyl-carrier-protein]:NADP+ oxidoreductase (EC 2.3.1.86), encoded by NZ_CP042582_1_1697096_1695576 or NZ_CP042582_1_1995473_1993839 or NZ_CP042582_1_2421667_2423262 or NZ_CP042582_1_289610_288066 or NZ_CP042582_1_3287269_3285674 or NZ_CP042582_1_3499693_3498959 or NZ_CP042582_1_4995552_4996958 or NZ_CP042582_1_5306979_5308640 or NZ_CP042582_1_5761636_5760167.
- (R)-3-Hydroxydecanoyl-[acyl-carrier protein] <=> H2O + (2E)-Decenoyl-[acp] in the cytosol. (3R)-3-Hydroxybutanoyl-[acyl-carrier-protein] hydro-lyase (EC 2.3.1.86), encoded by NZ_CP042582_1_1697096_1695576 or NZ_CP042582_1_1995473_1993839 or NZ_CP042582_1_2421667_2423262 or NZ_CP042582_1_289610_288066 or NZ_CP042582_1_3287269_3285674 or NZ_CP042582_1_4995552_4996958 or NZ_CP042582_1_5306979_5308640 or NZ_CP042582_1_5761636_5760167.
- H+ + NADH + (2E)-Decenoyl-[acp] => NAD + Decanoyl-ACP in the cytosol. Decanoyl-[acyl-carrier protein]:malonyl-CoA C-acyltransferase(decarboxylating, oxoacyl- and enoyl-reducing) (EC 2.3.1.86), encoded by NZ_CP042582_1_1697096_1695576 or NZ_CP042582_1_1995473_1993839 or NZ_CP042582_1_2421667_2423262 or NZ_CP042582_1_289610_288066 or NZ_CP042582_1_3287269_3285674 or NZ_CP042582_1_4193535_4194311 or NZ_CP042582_1_4995552_4996958 or NZ_CP042582_1_5306979_5308640 or NZ_CP042582_1_5761636_5760167 or NZ_CP042582_1_972884_972138.
- H+ + Decanoyl-ACP + Malonyl-acyl-carrierprotein- => CO2 + 3-oxododecanoyl-acp + ACP in the cytosol. Decanoyl-[acyl-carrier protein]:malonyl-[acyl-carrier-protein] C-acyltransferase (decarboxylating) (EC 2.3.1.179, 2.3.1.41), encoded by NZ_CP042582_1_1431683_1432903 or NZ_CP042582_1_1697096_1695576 or NZ_CP042582_1_1912741_1911539 or NZ_CP042582_1_1995473_1993839 or NZ_CP042582_1_2421667_2423262 or NZ_CP042582_1_289610_288066 or NZ_CP042582_1_3019365_3018400 or NZ_CP042582_1_3287269_3285674 or NZ_CP042582_1_3325721_3324504 or NZ_CP042582_1_3498466_3497210 or NZ_CP042582_1_4995552_4996958 or NZ_CP042582_1_5306979_5308640 or NZ_CP042582_1_5761636_5760167.
- NADP + D-3-Hydroxydodecanoyl-[acp] <=> H+ + NADPH + 3-oxododecanoyl-acp in the cytosol. (3R)-3-Hydroxydodecanoyl-[acyl-carrier-protein]:NADP+ oxidoreductase (EC 2.3.1.86), encoded by NZ_CP042582_1_1697096_1695576 or NZ_CP042582_1_1995473_1993839 or NZ_CP042582_1_2421667_2423262 or NZ_CP042582_1_289610_288066 or NZ_CP042582_1_3287269_3285674 or NZ_CP042582_1_3499693_3498959 or NZ_CP042582_1_4995552_4996958 or NZ_CP042582_1_5306979_5308640 or NZ_CP042582_1_5761636_5760167.
- HMA <=> H2O + (2E)-Tetradecenoyl-[acp] in the cytosol. (3R)-3-Hydroxypalmitoyl-[acyl-carrier-protein] hydro-lyase (EC 2.3.1.86), encoded by NZ_CP042582_1_1697096_1695576 or NZ_CP042582_1_1995473_1993839 or NZ_CP042582_1_2421667_2423262 or NZ_CP042582_1_289610_288066 or NZ_CP042582_1_3287269_3285674 or NZ_CP042582_1_4995552_4996958 or NZ_CP042582_1_5306979_5308640 or NZ_CP042582_1_5761636_5760167.
- H+ + NADH + (2E)-Tetradecenoyl-[acp] => NAD + Myristoyl-ACP in the cytosol. Tetradecanoyl-[acyl-carrier protein]:malonyl-CoA C-acyltransferase(decarboxylating, oxoacyl- and enoyl-reducing) (EC 2.3.1.86), encoded by NZ_CP042582_1_1697096_1695576 or NZ_CP042582_1_1995473_1993839 or NZ_CP042582_1_2421667_2423262 or NZ_CP042582_1_289610_288066 or NZ_CP042582_1_3287269_3285674 or NZ_CP042582_1_4193535_4194311 or NZ_CP042582_1_4995552_4996958 or NZ_CP042582_1_5306979_5308640 or NZ_CP042582_1_5761636_5760167 or NZ_CP042582_1_972884_972138.
- H+ + Myristoyl-ACP + Malonyl-acyl-carrierprotein- => CO2 + 3-oxohexadecanoyl-acp + ACP in the cytosol. Tetradecanoyl-[acyl-carrier protein]:malonyl-[acyl-carrier-protein] C-acyltransferase (decarboxylating) (EC 2.3.1.179, 2.3.1.41), encoded by NZ_CP042582_1_1431683_1432903 or NZ_CP042582_1_1697096_1695576 or NZ_CP042582_1_1912741_1911539 or NZ_CP042582_1_1995473_1993839 or NZ_CP042582_1_2421667_2423262 or NZ_CP042582_1_289610_288066 or NZ_CP042582_1_3019365_3018400 or NZ_CP042582_1_3287269_3285674 or NZ_CP042582_1_3325721_3324504 or NZ_CP042582_1_3498466_3497210 or NZ_CP042582_1_4995552_4996958 or NZ_CP042582_1_5306979_5308640 or NZ_CP042582_1_5761636_5760167.
- NADP + R-3-hydroxypalmitoyl-acyl-carrierprotein- <=> H+ + NADPH + 3-oxohexadecanoyl-acp in the cytosol. (3R)-3-Hydroxypalmitoyl-[acyl-carrier-protein]:NADP+ oxidoreductase (EC 2.3.1.86), encoded by NZ_CP042582_1_1697096_1695576 or NZ_CP042582_1_1995473_1993839 or NZ_CP042582_1_2421667_2423262 or NZ_CP042582_1_289610_288066 or NZ_CP042582_1_3287269_3285674 or NZ_CP042582_1_3499693_3498959 or NZ_CP042582_1_4995552_4996958 or NZ_CP042582_1_5306979_5308640 or NZ_CP042582_1_5761636_5760167.
- NADP + (R)-3-Hydroxybutanoyl-[acyl-carrier protein] <=> H+ + NADPH + Acetoacetyl-ACP in the cytosol. (3R)-3-Hydroxybutanoyl-[acyl-carrier protein]:NADP+ oxidoreductase (EC 2.3.1.86), encoded by NZ_CP042582_1_1697096_1695576 or NZ_CP042582_1_1995473_1993839 or NZ_CP042582_1_2421667_2423262 or NZ_CP042582_1_289610_288066 or NZ_CP042582_1_3287269_3285674 or NZ_CP042582_1_3499693_3498959 or NZ_CP042582_1_4995552_4996958 or NZ_CP042582_1_5306979_5308640 or NZ_CP042582_1_5761636_5760167.
- H+ + NADH + trans-2,3-Dehydroacyl-[acyl-carrier protein] => NAD + Acyl-[acyl-carrier protein] in the cytosol. acyl-[acyl-carrier-protein]:NAD+ oxidoreductase (EC 1.3.1.9), encoded by NZ_CP042582_1_4193535_4194311 or NZ_CP042582_1_972884_972138.
- R-3-hydroxypalmitoyl-acyl-carrierprotein- <=> H2O + 2-Hexadecenoyl-[acyl-carrier protein] in the cytosol. (3R)-3-Hydroxypalmitoyl-[acyl-carrier protein] hydro-lyase (EC 4.2.1.59, 4.2.1.58, 4.2.1.60, 4.2.1.61), no gene assigned.
- H+ + NADH + (2E)-Octadecenoyl-[acp] => NAD + Stearoyl-[acyl-carrier protein] in the cytosol. rxn07579 (EC 1.3.1.9), encoded by NZ_CP042582_1_4193535_4194311 or NZ_CP042582_1_972884_972138.
- H+ + Malonyl-acyl-carrierprotein- + cis-dec-3-enoyl-[acyl-carrier protein] => CO2 + ACP + 3-oxo-cis-dodec-5-enoyl-[acyl-carrier protein] in the cytosol. 3-oxoacyl-[acyl-carrier-protein] synthase (n-C12:1) (EC 2.3.1.179, 2.3.1.41), encoded by NZ_CP042582_1_1431683_1432903 or NZ_CP042582_1_1912741_1911539 or NZ_CP042582_1_3325721_3324504 or NZ_CP042582_1_3498466_3497210.
- H+ + NADPH + 3-oxo-cis-dodec-5-enoyl-[acyl-carrier protein] <=> NADP + (R)-3-hydroxy-cis-dodec-5-enoyl-[acyl-carrier protein] in the cytosol. 3-oxoacyl-[acyl-carrier-protein] reductase (n-C12:1) (EC 1.1.1.100), encoded by NZ_CP042582_1_3499693_3498959.
- (R)-3-hydroxy-cis-dodec-5-enoyl-[acyl-carrier protein] => H2O + trans-3-cis-5-dodecenoyl-[acyl-carrier protein] in the cytosol. 3-hydroxyacyl-[acyl-carrier-protein] dehydratase (n-C12:1) (EC 4.2.1.59, 4.2.1.58, 4.2.1.60, 4.2.1.61), no gene assigned.
- H+ + NADH + trans-3-cis-5-dodecenoyl-[acyl-carrier protein] <=> NAD + cis-dodec-5-enoyl-[acyl-carrier protein] in the cytosol. enoyl-[acyl-carrier-protein] reductase (NADH) (n-C12:1) (EC 1.3.1.9), encoded by NZ_CP042582_1_4193535_4194311 or NZ_CP042582_1_972884_972138.
- H+ + Malonyl-acyl-carrierprotein- + cis-dodec-5-enoyl-[acyl-carrier protein] => CO2 + ACP + 3-oxo-cis-myristol-7-eoyl-[acyl-carrier protein] in the cytosol. 3-oxoacyl-[acyl-carrier-protein] synthase (n-C14:1) (EC 2.3.1.179, 2.3.1.41), encoded by NZ_CP042582_1_1431683_1432903 or NZ_CP042582_1_1912741_1911539 or NZ_CP042582_1_3325721_3324504 or NZ_CP042582_1_3498466_3497210.
- H+ + NADPH + 3-oxo-cis-myristol-7-eoyl-[acyl-carrier protein] <=> NADP + (R)-3-hydroxy-cis-myristol-7-eoyl-[acyl-carrier protein] in the cytosol. 3-oxoacyl-[acyl-carrier-protein] reductase (n-C14:1) (EC 1.1.1.100), encoded by NZ_CP042582_1_3499693_3498959.
- (R)-3-hydroxy-cis-myristol-7-eoyl-[acyl-carrier protein] => H2O + trans-3-cis-7-myristoleoyl-[acyl-carrier protein] in the cytosol. 3-hydroxyacyl-[acyl-carrier-protein] dehydratase (n-C14:1) (EC 4.2.1.59, 4.2.1.58, 4.2.1.60, 4.2.1.61), no gene assigned.
- H+ + NADH + trans-3-cis-7-myristoleoyl-[acyl-carrier protein] <=> NAD + Tetradecenoyl-ACP in the cytosol. enoyl-[acyl-carrier-protein] reductase (NADH) (n-C14:1) (EC 1.3.1.9), encoded by NZ_CP042582_1_4193535_4194311 or NZ_CP042582_1_972884_972138.
- H+ + Malonyl-acyl-carrierprotein- + Tetradecenoyl-ACP => CO2 + ACP + 3-oxo-cis-palm-9-eoyl-[acyl-carrier protein] in the cytosol. 3-oxoacyl-[acyl-carrier-protein] synthase (n-C16:1) (EC 2.3.1.179, 2.3.1.41), encoded by NZ_CP042582_1_1431683_1432903 or NZ_CP042582_1_1912741_1911539 or NZ_CP042582_1_3325721_3324504 or NZ_CP042582_1_3498466_3497210.
- H+ + NADPH + 3-oxo-cis-palm-9-eoyl-[acyl-carrier protein] <=> NADP + (R)-3-hydroxy-cis-palm-9-eoyl-[acyl-carrier protein] in the cytosol. 3-oxoacyl-[acyl-carrier-protein] reductase (n-C16:1) (EC 1.1.1.100), encoded by NZ_CP042582_1_3499693_3498959.
- (R)-3-hydroxy-cis-palm-9-eoyl-[acyl-carrier protein] => H2O + trans-3-cis-9-palmitoleoyl-[acyl-carrier protein] in the cytosol. 3-hydroxyacyl-[acyl-carrier-protein] dehydratase (n-C16:1) (EC 4.2.1.59, 4.2.1.58, 4.2.1.60, 4.2.1.61), no gene assigned.
- H+ + NADH + trans-3-cis-9-palmitoleoyl-[acyl-carrier protein] <=> NAD + Hexadecenoyl-ACP in the cytosol. enoyl-[acyl-carrier-protein] reductase (NADH) (n-C16:1) (EC 1.3.1.9), encoded by NZ_CP042582_1_4193535_4194311 or NZ_CP042582_1_972884_972138.
- H+ + Malonyl-acyl-carrierprotein- + Hexadecenoyl-ACP => CO2 + ACP + 3-oxo-cis-vacc-11-enoyl-[acyl-carrier protein] in the cytosol. 3-oxoacyl-[acyl-carrier-protein] synthase (n-C18:1) (EC 2.3.1.179, 2.3.1.41), encoded by NZ_CP042582_1_1431683_1432903 or NZ_CP042582_1_1912741_1911539 or NZ_CP042582_1_3325721_3324504 or NZ_CP042582_1_3498466_3497210.
- H+ + NADPH + 3-oxo-cis-vacc-11-enoyl-[acyl-carrier protein] <=> NADP + (R)-3-hydroxy-cis-vacc-11-enoyl-[acyl-carrier protein] in the cytosol. 3-oxoacyl-[acyl-carrier-protein] reductase (n-C18:1) (EC 1.1.1.100), encoded by NZ_CP042582_1_3499693_3498959.
- (R)-3-hydroxy-cis-vacc-11-enoyl-[acyl-carrier protein] => H2O + trans-3-cis-11-vacceoyl-[acyl-carrier protein] in the cytosol. 3-hydroxyacyl-[acyl-carrier-protein] dehydratase (n-C18:1) (EC 4.2.1.59, 4.2.1.58, 4.2.1.60, 4.2.1.61), no gene assigned.
- H+ + NADH + trans-3-cis-11-vacceoyl-[acyl-carrier protein] <=> NAD + Octadecenoyl-ACP in the cytosol. enoyl-[acyl-carrier-protein] reductase (NADH) (n-C18:1) (EC 1.3.1.9), encoded by NZ_CP042582_1_4193535_4194311 or NZ_CP042582_1_972884_972138.
- H+ + O2 + strcoa => H2O2 + (2E)-Octadecenoyl-CoA in the cytosol. acyl-CoA oxidase (octadecanoyl-CoA), peroxisomal (EC 1.3.3.6), encoded by NZ_CP042582_1_3042916_3044061.
- O2 + Palmitoyl-CoA => H2O2 + (2E)-Hexadecenoyl-CoA in the cytosol. acyl-CoA oxidase (hexadecanoyl-CoA), peroxisomal (EC 1.3.3.6), encoded by NZ_CP042582_1_3042916_3044061.
- O2 + Myristoyl-CoA => H2O2 + (2E)-Tetradecenoyl-CoA in the cytosol. acyl-CoA oxidase (EC 1.3.3.6), encoded by NZ_CP042582_1_3042916_3044061.
- O2 + Lauroyl-CoA => H2O2 + (2E)-Dodecenoyl-CoA in the cytosol. acyl-CoA oxidase (dodecanoyl-CoA), peroxisomal (EC 1.3.3.6), encoded by NZ_CP042582_1_3042916_3044061.
- O2 + Decanoyl-CoA => H2O2 + (2E)-Decenoyl-CoA in the cytosol. acyl-CoA oxidase (decanoyl-CoA), peroxisomal (EC 1.3.3.6), encoded by NZ_CP042582_1_3042916_3044061.
- 12 H+ + 8 NADPH + 4 Malonyl-acyl-carrierprotein- + Iso-C6:0 ACP => 4 H2O + 4 CO2 + 8 NADP + 4 ACP + Iso-C14:0 ACP in the cytosol. b-ketoacyl synthetase (Iso-C14:0) (EC 2.3.1.179, 2.3.1.41), encoded by NZ_CP042582_1_1431683_1432903 or NZ_CP042582_1_1912741_1911539 or NZ_CP042582_1_3325721_3324504 or NZ_CP042582_1_3498466_3497210.
- 12 H+ + 8 NADPH + 4 Malonyl-acyl-carrierprotein- + Iso-C7:0 ACP => 4 H2O + 4 CO2 + 8 NADP + 4 ACP + iso-C15:0 ACP in the cytosol. b-ketoacyl synthetase (Iso-C15:0) (EC 2.3.1.179, 2.3.1.41), encoded by NZ_CP042582_1_1431683_1432903 or NZ_CP042582_1_1912741_1911539 or NZ_CP042582_1_3325721_3324504 or NZ_CP042582_1_3498466_3497210.
- 15 H+ + 10 NADPH + 5 Malonyl-acyl-carrierprotein- + Fatty Acid (n-C5:0 ACP) => 5 H2O + 5 CO2 + 10 NADP + 5 ACP + pentadecanoyl-ACP (n-C15:0ACP) in the cytosol. b-ketoacyl synthetase (C15:0) (EC 2.3.1.179, 2.3.1.41), encoded by NZ_CP042582_1_1431683_1432903 or NZ_CP042582_1_1912741_1911539 or NZ_CP042582_1_3325721_3324504 or NZ_CP042582_1_3498466_3497210.
- 15 H+ + 10 NADPH + 5 Malonyl-acyl-carrierprotein- + Iso-C6:0 ACP => 5 H2O + 5 CO2 + 10 NADP + 5 ACP + Iso-C16:0 ACP in the cytosol. b-ketoacyl synthetase (Iso-C16:0) (EC 2.3.1.179, 2.3.1.41), encoded by NZ_CP042582_1_1431683_1432903 or NZ_CP042582_1_1912741_1911539 or NZ_CP042582_1_3325721_3324504 or NZ_CP042582_1_3498466_3497210.
- 18 H+ + 12 NADPH + 6 Malonyl-acyl-carrierprotein- + Fatty Acid (n-C5:0 ACP) => 6 H2O + 6 CO2 + 12 NADP + 6 ACP + heptadecanoyl-ACP (n-C17:0ACP) in the cytosol. b-ketoacyl synthetase (C17:0) (EC 2.3.1.179, 2.3.1.41), encoded by NZ_CP042582_1_1431683_1432903 or NZ_CP042582_1_1912741_1911539 or NZ_CP042582_1_3325721_3324504 or NZ_CP042582_1_3498466_3497210.
- H+ + Malonyl-acyl-carrierprotein- => CO2 + Acetyl-ACP in the cytosol. MALONYL-ACPDECARBOX-RXN (EC 2.3.1.179, 2.3.1.41), encoded by NZ_CP042582_1_1431683_1432903 or NZ_CP042582_1_1912741_1911539 or NZ_CP042582_1_3325721_3324504 or NZ_CP042582_1_3498466_3497210.
- H+ + Malonyl-acyl-carrierprotein- + Acetyl-ACP => CO2 + Acetoacetyl-ACP + ACP in the cytosol. Acyl-[acyl-carrier-protein]:malonyl-[acyl-carrier-protein] C-acyltransferase (decarboxylating) (EC 2.3.1.179, 2.3.1.41), encoded by NZ_CP042582_1_1431683_1432903 or NZ_CP042582_1_1697096_1695576 or NZ_CP042582_1_1912741_1911539 or NZ_CP042582_1_1995473_1993839 or NZ_CP042582_1_2421667_2423262 or NZ_CP042582_1_289610_288066 or NZ_CP042582_1_3019365_3018400 or NZ_CP042582_1_3287269_3285674 or NZ_CP042582_1_3325721_3324504 or NZ_CP042582_1_3498466_3497210 or NZ_CP042582_1_4995552_4996958 or NZ_CP042582_1_5306979_5308640 or NZ_CP042582_1_5761636_5760167.